SEMA3B
Organism: Canis lupus familiaris

Receptors in cell-cell communication lists:
- NRP1: listed by ConnectomeDB2025; inferred from the human pair; PMID 10196546
- NRP2: listed by ConnectomeDB2025; inferred from the human pair; PMID 10196546
- PLXNA2: listed by ConnectomeDB2025; inferred from the human pair; PMID 25335892
- PLXNA4: listed by ConnectomeDB2025; inferred from the human pair; PMID 25335892